Nitrogen metabolism in Bacillus okuhidensis DSM 13666
Subsystem of EMBL GEMs Bacillus okuhidensis DSM 13666, a genome-scale metabolic model of Bacillus okuhidensis DSM 13666. It holds 7 reactions and 2 genes.
The model file names no subsystems; reactions are grouped by the subsystem or pathway that their identifiers have in BiGG, VMH, KEGG or MetaCyc, so a group may be only a fragment of its pathway.

- Allantoin + H2O → Allantoate + H+ in the cytosol. Allantoinase (EC 3.5.2.5), encoded by FED51_RS11815 [WP_053431014_1].
- Menaquinol 8 [cytosol] + Nitrate [periplasm] → Menaquinone 8 [cytosol] + H2O [periplasm] + Nitrite [periplasm]. Nitrate reductase (Menaquinol-8) (periplasm) (EC 1.7.99.4), no gene assigned.
- 3 Ubiquinol-8 [cytosol] + 2 H+ [periplasm] + Nitrite [periplasm] → 3 Ubiquinone-8 [cytosol] + 2 H2O [periplasm] + Ammonium [periplasm]. Nitrite Reductase (Ubiquinole-8, periplasm), no gene assigned.
- 3 Menaquinol 8 [cytosol] + 2 H+ [periplasm] + Nitrite [periplasm] → 3 Menaquinone 8 [cytosol] + 2 H2O [periplasm] + Ammonium [periplasm]. Nitrite Reductase (Menaquinole-8, periplasm), no gene assigned.
- NADH + 2 Nitric oxide + 2 O2 → H+ + NAD+ + 2 Nitrate in the cytosol. Nitric oxide dioxygenase (EC 1.14.12.17), encoded by hmpA [WP_053431697_1].
- NADPH + 2 Nitric oxide + 2 O2 → H+ + NADP+ + 2 Nitrate in the cytosol. Nitric oxide dioxygenase (EC 1.14.12.17), encoded by hmpA [WP_053431697_1].
- 2 H+ + H2O + (-)-Ureidoglycolate → CO2 + Glyoxylate + 2 Ammonium in the cytosol. Ureidoglycolate hydrolase (EC 3.5.3.19), no gene assigned.

Genes: FED51_RS11815, hmpA